MapMan bin: RNA processing > organelle machinery > pre-mRNA splicing > plastidial RNA splicing > splicing factor (OTP51)
Species: Oryza brachyantha
Database: MapMan bin assignment (PLAZA 5.0)
Identifier: 16.11.4.1.4
Parent bin: RNA processing > organelle machinery > pre-mRNA splicing > plastidial RNA splicing

Genes assigned to this bin (1):
- LOC102707002 (pentatricopeptide repeat-containing protein OTP51, chloroplastic)
